Phospholipid metabolism in Pelistega europaea

Class: Lipid metabolism. Proteins placed by automatic annotation (unreviewed entries).

Member: acyl phosphate:glycerol-3-phosphate acyltransferase (EC 2.3.1.275). Genes: plsY (HKX40_05795, A0A7Y4LCA4)
  an acyl phosphate + sn-glycerol 3-phosphate = a 1-acyl-sn-glycero-3-phosphate + phosphate [RHEA:34075]
Member: phosphate acyltransferase (EC 2.3.1.274). Genes: plsX (HKX40_06430, A0A7Y4P6I1)
  a fatty acyl-[ACP] + phosphate = an acyl phosphate + holo-[ACP] [RHEA:42292]
